Pathway: Glycine, serine and threonine metabolism - Microbulbifer hydrolyticus
KEGG pathway mhyd00260
Organism: Microbulbifer hydrolyticus (Prokaryotes > Bacteria > other Gammaproteobacteria > Microbulbifer)
The steps and any description are KEGG's general ones. This genome's genes are matched to them by orthology.
Class: Metabolism > Amino acid metabolism

Serine is derived from 3-phospho-D-glycerate, an intermediate of glycolysis, and glycine is derived from serine. Threonine is an essential amino acid, which animals cannot synthesize. In bacteria and plants, threonine is derived from aspartate.

## Ectoine biosynthesis, aspartate => ectoine (module M00033, complete in this genome)
(1) L-Aspartate => 4-Phospho-L-aspartate. ATP + L-Aspartate <=> ADP + 4-Phospho-L-aspartate (R00480, EC 2.7.2.4). Catalysed by aspartate kinase: GTQ55_03760, GTQ55_05760.
(2) 4-Phospho-L-aspartate => L-Aspartate 4-semialdehyde. L-Aspartate 4-semialdehyde + Orthophosphate + NADP+ <=> 4-Phospho-L-aspartate + NADPH + H+ (R02291, EC 1.2.1.11). Catalysed by aspartate-semialdehyde dehydrogenase: GTQ55_11890, asd (GTQ55_11895).
(3) L-Aspartate 4-semialdehyde => L-2,4-Diaminobutanoate. L-Glutamate + L-Aspartate 4-semialdehyde <=> 2-Oxoglutarate + L-2,4-Diaminobutanoate (R06977, EC 2.6.1.76). Catalysed by diaminobutyrate-2-oxoglutarate transaminase: ectB (GTQ55_03750).
(4) L-2,4-Diaminobutanoate => N(gamma)-Acetyldiaminobutyrate. L-2,4-Diaminobutanoate + Acetyl-CoA <=> N(gamma)-Acetyldiaminobutyrate + CoA (R06978, EC 2.3.1.178). Catalysed by L-2,4-diaminobutyric acid acetyltransferase: ectA (GTQ55_03745).
(5) N(gamma)-Acetyldiaminobutyrate => Ectoine. N(gamma)-Acetyldiaminobutyrate <=> H2O + Ectoine (R06979, EC 4.2.1.108). Catalysed by L-ectoine synthase: GTQ55_03755.

## Serine biosynthesis, glycerate-3P => serine (module M00020, complete in this genome)
(1) 3-Phospho-D-glycerate <=> 3-Phosphonooxypyruvate. 3-Phospho-D-glycerate + NAD+ <=> 3-Phosphonooxypyruvate + NADH + H+ (R01513, EC 1.1.1.95). Catalysed by D-3-phosphoglycerate dehydrogenase / 2-oxoglutarate reductase: serA (GTQ55_02560).
(2) 3-Phosphonooxypyruvate <=> O-Phospho-L-serine. O-Phospho-L-serine + 2-Oxoglutarate <=> 3-Phosphonooxypyruvate + L-Glutamate (R04173, EC 2.6.1.52). Catalysed by phosphoserine aminotransferase: serC (GTQ55_10765).
(3) O-Phospho-L-serine => L-Serine. O-Phospho-L-serine + H2O <=> L-Serine + Orthophosphate (R00582, EC 3.1.3.3). Catalysed by phosphoserine phosphatase: serB (GTQ55_01985).

## Glycine cleavage system (module M00621, complete in this genome)
(1) Glycine + Lipoylprotein <=> [Protein]-S8-aminomethyldihydrolipoyllysine + CO2 (R03425, EC 1.4.4.2). Catalysed by glycine cleavage system P protein (glycine dehydrogenase): gcvP (GTQ55_13700).
(2) [Protein]-S8-aminomethyldihydrolipoyllysine + Tetrahydrofolate <=> Dihydrolipoylprotein + 5,10-Methylenetetrahydrofolate + Ammonia (R04125, EC 2.1.2.10). Catalysed by glycine cleavage system T protein (aminomethyltransferase): gcvT (GTQ55_02910).
(3) Dihydrolipoylprotein => Lipoylprotein. Dihydrolipoylprotein + NAD+ <=> Lipoylprotein + NADH + H+ (R03815, EC 1.8.1.4). Catalysed by dihydrolipoyl dehydrogenase: lpdA (GTQ55_05375).
(4) From the substrate of step 2: Glycine + Tetrahydrofolate => Ammonia + 5,10-Methylenetetrahydrofolate. Glycine + Tetrahydrofolate + NAD+ <=> 5,10-Methylenetetrahydrofolate + Ammonia + CO2 + NADH + H+ (R01221, EC 1.4.1.27). Catalysed by glycine cleavage system P protein (glycine dehydrogenase): gcvP; dihydrolipoyl dehydrogenase: lpdA; glycine cleavage system T protein (aminomethyltransferase): gcvT; glycine cleavage system H protein: gcvH (GTQ55_02915).

## Threonine biosynthesis, aspartate => homoserine => threonine (module M00018, partly present)
(1) L-Aspartate => 4-Phospho-L-aspartate. Reaction R00480 (GTQ55_03760, GTQ55_05760), as in step 1 of module M00033.
(2) 4-Phospho-L-aspartate => L-Aspartate 4-semialdehyde. Reaction R02291 (GTQ55_11890, asd), as in step 2 of module M00033.
(3) L-Aspartate 4-semialdehyde <=> L-Homoserine. L-Homoserine + NAD+ <=> L-Aspartate 4-semialdehyde + NADH + H+ (R01773, EC 1.1.1.3). Catalysed by homoserine dehydrogenase: GTQ55_11285. Alternatively: L-Homoserine + NADP+ <=> L-Aspartate 4-semialdehyde + NADPH + H+ (R01775, EC 1.1.1.3). Catalysed by homoserine dehydrogenase: GTQ55_11285.
(4) L-Homoserine => O-Phospho-L-homoserine. Reaction R01771. No gene is listed for this step.
(5) O-Phospho-L-homoserine => L-Threonine. O-Phospho-L-homoserine + H2O <=> L-Threonine + Orthophosphate (R01466, EC 4.2.3.1). Catalysed by threonine synthase: GTQ55_11280.

## Further reactions
  Glycine <=> L-Serine. 5,10-Methylenetetrahydrofolate + Glycine + H2O <=> Tetrahydrofolate + L-Serine (R00945, EC 2.1.2.1). Catalysed by glycine hydroxymethyltransferase: GTQ55_03525.
  L-Serine => Pyruvate. L-Serine <=> Pyruvate + Ammonia (R00220, EC 4.3.1.17, 4.3.1.19). Catalysed by L-serine dehydratase: GTQ55_09805; threonine dehydratase: ilvA (GTQ55_02835), GTQ55_05940.
  Glycine <=> L-2-Amino-3-oxobutanoic acid. Acetyl-CoA + Glycine <=> CoA + L-2-Amino-3-oxobutanoic acid (R00371, EC 2.3.1.29). Catalysed by glycine C-acetyltransferase: GTQ55_11655.
  Aminoacetone => Methylglyoxal. Aminoacetone + H2O + Oxygen <=> Methylglyoxal + Ammonia + Hydrogen peroxide (R02529, EC 1.4.3.4). Catalysed by monoamine oxidase: GTQ55_02525, GTQ55_06625.
  L-Threonine => 2-Oxobutanoate. L-Threonine <=> 2-Oxobutanoate + Ammonia (R00996, EC 4.3.1.19). Catalysed by threonine dehydratase: ilvA, GTQ55_05940.
  L-Threonine => L-2-Amino-3-oxobutanoic acid. L-Threonine + NAD+ <=> L-2-Amino-3-oxobutanoic acid + NADH + H+ (R01465, EC 1.1.1.103). Catalysed by threonine 3-dehydrogenase: GTQ55_11660.
  L-Serine <=> D-Serine (R00589, EC 5.1.1.10). Catalysed by amino-acid racemase: GTQ55_02715.
  L-Serine => Phosphatidylserine. CDP-diacylglycerol + L-Serine <=> CMP + Phosphatidylserine (R01800, EC 2.7.8.8). Catalysed by CDP-diacylglycerol---serine O-phosphatidyltransferase: pssA (GTQ55_04265).
  L-Serine => L-Tryptophan. L-Serine + Indoleglycerol phosphate <=> L-Tryptophan + D-Glyceraldehyde 3-phosphate + H2O (R02722, EC 4.2.1.20). Catalysed by tryptophan synthase alpha chain: GTQ55_11865; tryptophan synthase beta chain: trpB (GTQ55_11870).
  D-Glycerate <=> Hydroxypyruvate. D-Glycerate + NAD+ <=> Hydroxypyruvate + NADH + H+ (R01388, EC 1.1.1.29). Catalysed by glycerate dehydrogenase: GTQ55_04625.
  D-Glycerate => 2-Phospho-D-glycerate. D-Glycerate + ATP <=> 2-Phospho-D-glycerate + ADP (R08572, EC 2.7.1.165). Catalysed by glycerate 2-kinase: GTQ55_14230.
  2-Phospho-D-glycerate <=> 3-Phospho-D-glycerate (R01518, EC 5.4.2.12). Catalysed by 2,3-bisphosphoglycerate-independent phosphoglycerate mutase: GTQ55_01540.

## Compounds on the reference map, across all species
CO2; Ammonia; Pyruvate; Glycine; Glyoxylate; L-Aspartate; L-Serine; L-Tryptophan; L-Cysteine; Tetrahydrofolate; 2-Oxobutanoate; Choline; 5,10-Methylenetetrahydrofolate; Hydroxypyruvate; L-Threonine; 3-Phospho-D-glycerate; Sarcosine; D-Glycerate; L-Homoserine; Creatine; 5-Aminolevulinate; L-Aspartate 4-semialdehyde; Methylglyoxal; Betaine aldehyde; Guanidinoacetate; 2-Phospho-D-glycerate; Betaine; D-Serine; 1,3-Diaminopropane; O-Phospho-L-serine; N,N-Dimethylglycine; O-Phospho-L-homoserine; [Protein]-S8-aminomethyldihydrolipoyllysine; Aminoacetone; Lipoylprotein; L-Cystathionine; Phosphatidylserine; Dihydrolipoylprotein; 4-Phospho-L-aspartate; (R)-1-Aminopropan-2-ol; 3-Phosphonooxypyruvate; L-2,4-Diaminobutanoate; L-2-Amino-3-oxobutanoic acid; L-Allothreonine; Ectoine; N(gamma)-Acetyldiaminobutyrate; 5-Hydroxyectoine; N(alpha)-Acetyl-L-2,4-diaminobutyrate; (2S,3S)-2-Acetamido-3-hydroxy-4-aminobutyrate; 4-Amino-L-allothreonine

## Modules complete in this genome
  Serine biosynthesis, glycerate-3P => serine (M00020)
  Ectoine biosynthesis, aspartate => ectoine (M00033)
  Glycine cleavage system (M00621)

## Related pathways
  Glycolysis / Gluconeogenesis; Citrate cycle (TCA cycle); Purine metabolism; Alanine, aspartate and glutamate metabolism; Cysteine and methionine metabolism; Valine, leucine and isoleucine biosynthesis; Lysine biosynthesis; Arginine and proline metabolism; Cyanoamino acid metabolism; D-Amino acid metabolism; Glycerophospholipid metabolism; Sphingolipid metabolism; Pyruvate metabolism; Glyoxylate and dicarboxylate metabolism; Propanoate metabolism; Methane metabolism; Porphyrin metabolism; Sulfur metabolism
